Riboflavin metabolism - Skermania pinensis
KEGG pathway spin00740
Organism: Skermania pinensis (Prokaryotes > Bacteria > Actinomycetota > Skermania)
The steps and any description are KEGG's general ones. This genome's genes are matched to them by orthology.
Class: Metabolism > Metabolism of cofactors and vitamins

## Riboflavin biosynthesis, plants and bacteria, GTP => riboflavin/FMN/FAD (module M00125, partly present)
1) GTP => 2,5-Diamino-6-(5-phospho-D-ribosylamino)pyrimidin-4(3H)-one. GTP + 4 H2O <=> Formate + 2,5-Diamino-6-(5-phospho-D-ribosylamino)pyrimidin-4(3H)-one + 2 Orthophosphate (R00425, EC 3.5.4.25). Catalysed by 3,4-dihydroxy 2-butanone 4-phosphate synthase / GTP cyclohydrolase II: KV203_09385.
2) 2,5-Diamino-6-(5-phospho-D-ribosylamino)pyrimidin-4(3H)-one => 5-Amino-6-(5'-phosphoribosylamino)uracil. 2,5-Diamino-6-(5-phospho-D-ribosylamino)pyrimidin-4(3H)-one + H2O <=> 5-Amino-6-(5'-phosphoribosylamino)uracil + Ammonia (R03459, EC 3.5.4.26). Catalysed by diaminohydroxyphosphoribosylaminopyrimidine deaminase / 5-amino-6-(5-phosphoribosylamino)uracil reductase: ribD (KV203_09375).
3) 5-Amino-6-(5'-phosphoribosylamino)uracil => 5-Amino-6-(5'-phospho-D-ribitylamino)uracil. 5-Amino-6-(5'-phospho-D-ribitylamino)uracil + NADP+ <=> 5-Amino-6-(5'-phosphoribosylamino)uracil + NADPH + H+ (R03458, EC 1.1.1.193). Catalysed by diaminohydroxyphosphoribosylaminopyrimidine deaminase / 5-amino-6-(5-phosphoribosylamino)uracil reductase: ribD.
4) 5-Amino-6-(5'-phospho-D-ribitylamino)uracil => 5-Amino-6-(1-D-ribitylamino)uracil. Reaction R07280. No gene is listed for this step.
5) New starting compound: D-Ribulose 5-phosphate => L-3,4-Dihydroxybutan-2-one 4-phosphate. D-Ribulose 5-phosphate <=> L-3,4-Dihydroxybutan-2-one 4-phosphate + Formate (R07281, EC 4.1.99.12). Catalysed by 3,4-dihydroxy 2-butanone 4-phosphate synthase / GTP cyclohydrolase II: KV203_09385.
6) 5-Amino-6-(1-D-ribitylamino)uracil + L-3,4-Dihydroxybutan-2-one 4-phosphate => 6,7-Dimethyl-8-(D-ribityl)lumazine. 5-Amino-6-(1-D-ribitylamino)uracil + L-3,4-Dihydroxybutan-2-one 4-phosphate <=> 6,7-Dimethyl-8-(D-ribityl)lumazine + 2 H2O + Orthophosphate (R04457, EC 2.5.1.78). Catalysed by 6,7-dimethyl-8-ribityllumazine synthase: ribH (KV203_09390).
7) 6,7-Dimethyl-8-(D-ribityl)lumazine => Riboflavin. 2 6,7-Dimethyl-8-(D-ribityl)lumazine <=> Riboflavin + 5-Amino-6-(1-D-ribitylamino)uracil (R00066, EC 2.5.1.9). Catalysed by riboflavin synthase: KV203_09380.
8) Riboflavin => FMN. ATP + Riboflavin <=> ADP + FMN (R00549, EC 2.7.1.26). Catalysed by riboflavin kinase / FMN adenylyltransferase: KV203_11720.
9) FMN => FAD. ATP + FMN <=> Diphosphate + FAD (R00161, EC 2.7.7.2). Catalysed by riboflavin kinase / FMN adenylyltransferase: KV203_11720.

## Compounds on the reference map, across all species
FAD; GTP; FMN; D-Ribulose 5-phosphate; Dimethylallyl diphosphate; Riboflavin; Ribitol; Reduced riboflavin; 5-Amino-6-(5'-phosphoribosylamino)uracil; 2,5-Diamino-6-(5-phospho-D-ribosylamino)pyrimidin-4(3H)-one; FADH2; Prenol; Lumichrome; Reduced FMN; Dimethylbenzimidazole; 6,7-Dimethyl-8-(D-ribityl)lumazine; 5-Amino-6-(5'-phospho-D-ribitylamino)uracil; 5-Amino-6-(1-D-ribitylamino)uracil; 7-Hydroxy-6-methyl-8-ribityllumazine; L-3,4-Dihydroxybutan-2-one 4-phosphate; 2-Amino-5-formylamino-6-(5-phospho-D-ribosylamino)pyrimidin-4(3H)-one; 2,5-Diamino-6-(5-phospho-D-ribitylamino)pyrimidin-4(3H)-one; Dimethylallyl phosphate; Prenylated FMNH2

## Related pathways
Pentose phosphate pathway; Pentose and glucuronate interconversions; Purine metabolism; Porphyrin metabolism; Terpenoid backbone biosynthesis
